L-valine biosynthesis in Candidatus Methylospira mobilis

Class: Amino-acid biosynthesis. Proteins placed by automatic annotation (unreviewed entries).

Sub-pathway: L-valine from pyruvate
Step 1 of 4: acetolactate synthase (EC 2.2.1.6). Genes: F6R98_15785 (A0A5Q0BJD1), ilvN (F6R98_15780, A0A5Q0BK41)
  2 pyruvate + H(+) = (2S)-2-acetolactate + CO2 [RHEA:25249]
Step 2 of 4: ketol-acid reductoisomerase (NADP(+)) (EC 1.1.1.86); ketol-acid reductoisomerase [NAD(P)(+)] (EC 1.1.1.383). Genes: ilvC (F6R98_15775, A0A5Q0BP94)
  (2R)-2,3-dihydroxy-3-methylbutanoate + NADP(+) = (2S)-2-acetolactate + NADPH + H(+) [RHEA:22068]
  (2R,3R)-2,3-dihydroxy-3-methylpentanoate + NADP(+) = (S)-2-ethyl-2-hydroxy-3-oxobutanoate + NADPH + H(+) [RHEA:13493]
Step 3 of 4: dihydroxy-acid dehydratase (EC 4.2.1.9). Genes: ilvD (F6R98_13030, A0A5Q0BNV1)
  (2R)-2,3-dihydroxy-3-methylbutanoate = 3-methyl-2-oxobutanoate + H2O [RHEA:24809]
  (2R,3R)-2,3-dihydroxy-3-methylpentanoate = (S)-3-methyl-2-oxopentanoate + H2O [RHEA:27694]
Step 4 of 4: branched-chain-amino-acid transaminase (EC 2.6.1.42). Genes: ilvE (F6R98_14225, A0A5Q0BN52)
  L-valine + 2-oxoglutarate = 3-methyl-2-oxobutanoate + L-glutamate [RHEA:24813]
  L-leucine + 2-oxoglutarate = 4-methyl-2-oxopentanoate + L-glutamate [RHEA:18321]
  L-isoleucine + 2-oxoglutarate = (S)-3-methyl-2-oxopentanoate + L-glutamate [RHEA:24801]
